# Plant reproduction > flowering > floral meristem identity control > regulatory protein (LMI1)

Organism: Solanum lycopersicum
Source: MapMan bin assignment (MapMan store resource 539)

Genes assigned to this bin (1):
- LOC101264967 (putative homeobox-leucine zipper protein ATHB-51)

Identifier: 28.1.4.7
Parent bin: Plant reproduction > flowering > floral meristem identity control
